Styrene degradation - Paracidovorax avenae
KEGG pathway aaa00643
Organism: Paracidovorax avenae (Prokaryotes > Bacteria > Betaproteobacteria > Paracidovorax)
Genes are placed on KEGG's reference pathway by orthology. The organism may not use every step.
Class: Metabolism > Xenobiotics biodegradation and metabolism

Reactions
* 4-Maleylacetoacetate <=> 4-Fumarylacetoacetate (R03181, EC 5.2.1.2). Catalysed by maleylacetoacetate isomerase: Acav_0184, Acav_2738.
* 4-Fumarylacetoacetate => Fumarate + Acetoacetate. Acetoacetate + Fumarate <=> 4-Fumarylacetoacetate + H2O (R01364, EC 3.7.1.2). Catalysed by fumarylacetoacetase: Acav_0313; fumarylacetoacetate (FAA) hydrolase: Acav_0645.
* Acrylonitrile => Acrylamide. Acrylamide <=> Acrylonitrile + H2O (R05379, EC 4.2.1.84). Catalysed by nitrile hydratase subunit alpha: Acav_2431; nitrile hydratase subunit beta: Acav_2430.
* Acrylamide => Acrylic acid. Acrylic acid + Ammonia <=> Acrylamide + H2O (R05551, EC 3.5.1.4). Catalysed by amidase: Acav_0242, Acav_2432, Acav_2786, Acav_0227.
* Phenylacetaldehyde => Phenylacetic acid. Phenylacetaldehyde + NAD+ + H2O <=> Phenylacetic acid + NADH + H+ (R02536, EC 1.2.1.39). Catalysed by phenylacetaldehyde dehydrogenase: Acav_1721.
* Phenylacetonitrile => 2-Phenylacetamide. Phenylacetonitrile + H2O <=> 2-Phenylacetamide (R07854, EC 4.2.1.84). Catalysed by nitrile hydratase subunit alpha: Acav_2431; nitrile hydratase subunit beta: Acav_2430.
* 2-Phenylacetamide => Phenylacetic acid. 2-Phenylacetamide + H2O <=> Phenylacetic acid + Ammonia (R02540, EC 3.5.1.4). Catalysed by amidase: Acav_0242, Acav_2432, Acav_2786, Acav_0227.
* Phenylacetonitrile => Phenylacetic acid. Phenylacetonitrile + 2 H2O <=> Phenylacetic acid + Ammonia (R07855, EC 3.5.5.1). Catalysed by nitrilase: Acav_4464, Acav_3339.
